Cytoskeleton organisation > actin and tubulin folding > post-CCT Tubulin folding pathway > TFC tubulin folding cofactors > cofactor (TFC-B)
Chlamydomonas reinhardtii, MapMan bin assignment (PLAZA 5.0)

Identifier: 20.3.3.1.2
Parent bin: Cytoskeleton organisation > actin and tubulin folding > post-CCT Tubulin folding pathway > TFC tubulin folding cofactors

Genes assigned to this bin (1):
- CHLRE_15g636300v5 (uncharacterized protein)
